Pathway: Teichoic acid biosynthesis - Serratia ureilytica
KEGG pathway suri00552
Organism: Serratia ureilytica (Prokaryotes > Bacteria > Enterobacteria > Serratia)
Projected from a reference pathway through KEGG orthologs, so not all of it need apply to this organism.
Class: Metabolism > Glycan biosynthesis and metabolism

Reactions
* di-trans,poly-cis-Undecaprenyl diphosphate => di-trans,poly-cis-Undecaprenyl phosphate. di-trans,poly-cis-Undecaprenyl diphosphate + H2O <=> di-trans,poly-cis-Undecaprenyl phosphate + Orthophosphate (R05627, EC 3.6.1.27). Catalysed by undecaprenyl-diphosphatase: bacA (J0X03_02830); undecaprenyl-diphosphatase: ybjG (J0X03_15570).
* UDP-N-acetyl-D-glucosamine + di-trans,poly-cis-Undecaprenyl phosphate => N-Acetyl-alpha-D-glucosaminyl-diphospho-ditrans,octacis-undecaprenol. UDP-N-acetyl-D-glucosamine + di-trans,poly-cis-Undecaprenyl phosphate <=> N-Acetyl-alpha-D-glucosaminyl-diphospho-ditrans,octacis-undecaprenol + UMP (R12859, EC 2.7.8.33). Catalysed by UDP-GlcNAc:undecaprenyl-phosphate/decaprenyl-phosphate GlcNAc-1-phosphate transferase: wecA (J0X03_09465), wecA (J0X03_23230).
